Organism: Marchantia polymorpha

Inferred computationally, by protein orthology, from the curated rice pathway; names of forms and residue numbers follow that pathway's proteins.

Steps in order:

Step 1. Asparaginase
H2O + L-Asn -> L-Asp + NH3
Compartment: cytosol
Catalysed by: asparaginase, asparaginase activity (EC 3.5.1.1)
Where:
  L-Asn = L-asparagine zwitterion
  L-Asp = L-aspartate(1-)
  asparaginase = any of Mp7g08910, Mp1g07000, Mp2g09820
Next: step 2
Leads on, in another pathway, to: Aspartate aminotransferase; Conversion of L-Glu to L-Asp

Step 2. Aspartate aminotransferase
L-Asp + 2OG -> L-Glu + OA
Compartment: cytosol
Where:
  2OG = 2-oxoglutarate(2-)
  L-Glu = L-glutamate(1-)
  OA = oxaloacetate(2-)

Genes (3): Mp1g07000, Mp2g09820, Mp7g08910

These steps make up the pathway: Asparagine degradation I
Plant Reactome R-MPO-1119393; GO: obsolete L-asparagine catabolic process via L-aspartate (GO:0033345)

Parent pathway: Amino acid catabolism